Organism: Nonomuraea jabiensis. Proteins placed by automatic annotation (unreviewed entries).

Other members. Genes: pafA (HD596_010545, A0A7W9GH95)

Pathway: protein pupylation (protein modification) in Nonomuraea jabiensis.
